NAD biosynthesis in Actinomadura graeca 32-07

Genome GCF_019175365.1 (Actinomycetota); 5 of 9 orthologous groups present.

- NadA, Quinolinate synthase (COG0379; EC 2.5.1.72): AGRA3207_RS33755 (WP_231331170.1, 384 aa)
- PncB, Nicotinate phosphoribosyltransferase (COG1488; EC 6.3.4.21): AGRA3207_RS13145 (WP_231334903.1, 450 aa)
- NadD, Nicotinate mononucleotide adenylyltransferase (COG1057; EC 2.7.7.18): AGRA3207_RS08540 (WP_231334021.1, 200 aa)
- NadE, NAD+ synthase (COG0171; EC 6.3.1.5): AGRA3207_RS33495 (WP_231331121.1, 600 aa)
- PncC, Nicotinamide mononucleotide deamidase (COG1546; EC 3.5.1.42): AGRA3207_RS32360 (WP_231330915.1, 431 aa)
Not found in this genome: NadB (COG0029), NadC (COG0157), NadR (COG1056), NadR3 (COG3172)
